# Cationic antimicrobial peptide (CAMP) resistance - Staphylococcus succinus
KEGG pathway ssuc01503
Organism: Staphylococcus succinus (Prokaryotes > Bacteria > Bacilli > Staphylococcus)
Genes are placed on KEGG's reference pathway by orthology. The organism may not use every step.
Only part of this genome's gene assignments is listed here.
Class: Human Diseases > Drug resistance: antimicrobial

Interactions and regulation (reference wiring, genes placed by orthology)
* dltD binds dltB.
* dltC binds D-Alanine.

Genes
* dltA (ACSSAF_09820): D-alanine--poly(phosphoribitol) ligase subunit 1 [K03367; EC 6.1.1.13]
* dltB (ACSSAF_09815): D-alanyl-lipoteichoic acid biosynthesis protein DltB [K03739]
* dltD (ACSSAF_09805): D-alanine transfer protein [K03740]
* dltC (ACSSAF_09810): D-alanine--poly(phosphoribitol) ligase subunit 2 [K14188; EC 6.1.1.13]

Modules complete in this genome
* Cationic antimicrobial peptide (CAMP) resistance, dltABCD operon (M00725)
